Pathway: Glutathione metabolism - Candidatus Lucifugimonas marina
KEGG pathway lmaj00480
Organism: Candidatus Lucifugimonas marina (Prokaryotes > Bacteria > Chloroflexota > Lucifugimonas)
Genes are placed on KEGG's reference pathway by orthology. The organism may not use every step.
Only part of this genome's gene assignments is listed here.
Class: Metabolism > Metabolism of other amino acids

[Reactions]
* 5-Oxoproline => L-Glutamate. ATP + 5-Oxoproline + 2 H2O <=> ADP + Orthophosphate + L-Glutamate (R00251, EC 3.5.2.9). Catalysed by 5-oxoprolinase (ATP-hydrolysing) subunit A: pxpA (GKN94_10460).
* NADP+ => NADPH. 6-Phospho-D-gluconate + NADP+ <=> D-Ribulose 5-phosphate + CO2 + NADPH + H+ (R01528, EC 1.1.1.44). Catalysed by 6-phosphogluconate dehydrogenase: gnd (GKN94_08075).
